MapMan bin: Vesicle trafficking > ER export trafficking > protein cargo receptor activities
Species: Lupinus albus
Database: MapMan bin assignment (PLAZA 5.0)
Identifier: 22.1.2
Parent bin: Vesicle trafficking > ER export trafficking
Child terms with annotated genes: Vesicle trafficking > ER export trafficking > protein cargo receptor activities > P24 GPI-anchor protein cargo receptor complex (15); Vesicle trafficking > ER export trafficking > protein cargo receptor activities > membrane protein cargo receptor (CNIH) (5)

Vesicle trafficking > ER export trafficking > protein cargo receptor activities > P24 GPI-anchor protein cargo receptor complex (15):
- Lalb_Chr01g0019991
- Lalb_Chr02g0140721
- Lalb_Chr04g0247131
- Lalb_Chr05g0220231
- Lalb_Chr06g0160751
- Lalb_Chr06g0175231
- Lalb_Chr08g0241511
- Lalb_Chr09g0329181
- Lalb_Chr10g0101871
- Lalb_Chr11g0065811
- Lalb_Chr16g0385671
- Lalb_Chr17g0337161
- Lalb_Chr17g0349281
- Lalb_Chr18g0050251
- Lalb_Chr20g0123441

Vesicle trafficking > ER export trafficking > protein cargo receptor activities > membrane protein cargo receptor (CNIH) (5):
Lalb_Chr05g0214651, Lalb_Chr05g0225311, Lalb_Chr16g0379811, Lalb_Chr16g0389581, Lalb_Chr25g0287561
